One subsystem of 225915.5 (emmamglass/ProbioticsAndWomensHealth), a genome-scale metabolic model of Paenibacillus timonensis: 20 reactions and 5 genes.
The model file names no subsystems; reactions are grouped by the subsystem or pathway that their identifiers have in BiGG, VMH, KEGG or MetaCyc, so a group may be only a fragment of its pathway.
Identifiers like dex:HWD60_13890 are KEGG genes, often of other species, which seem to stand in for this genome's matching genes.

1. (3S)-3-Hydroxyacyl-CoA hydro-lyase, EC 4.2.1.-, 4.2.1.134, 4.2.1.17
   (S)-3-Hydroxyacyl-CoA <=> trans-2-Enoyl-CoA + H2O  (cytosol)
   Genes: dex:HWD60_13890

2. 3-ketoacyl-CoA thiolase, EC 2.3.1.16
   3-Oxododecanoyl-CoA + CoA <=> Decanoyl-CoA + Acetyl-CoA  (cytosol)
   Genes: coh:EAV92_15780

3. Acetyl-Coa C-Acyltransferase, Putative / 3-Ketoacyl-Coa Thiolase, Putative, EC 2.3.1.16, 2.3.1.9
   Butyryl-CoA + Acetyl-CoA <=> 3-Oxohexanoyl-CoA + CoA  (cytosol)
   Genes: coh:EAV92_15780

4. 3-Hydroxyacyl-Coa Dehydrogenase (C6:0), EC 1.1.1.211, 1.1.1.35
   NADH + H+ + 3-Oxohexanoyl-CoA <=> NAD + (S)-Hydroxyhexanoyl-CoA  (cytosol)
   Genes: coh:EAV92_15785

5. Enoyl-Coa Hydratase (C6:0), EC 4.2.1.-, 4.2.1.17, 4.2.1.74
   (S)-Hydroxyhexanoyl-CoA <=> (2E)-Hexenoyl-CoA + H2O  (cytosol)
   Genes: dex:HWD60_13890

6. 3-ketoacyl-CoA thiolase, EC 2.3.1.155, 2.3.1.16
   3-Oxopalmitoyl-CoA + CoA <=> Myristoyl-CoA + Acetyl-CoA  (cytosol)
   Genes: coh:EAV92_15780

7. Acetyl-Coa C-Acyltransferase, Putative / 3-Ketoacyl-Coa Thiolase, Putative, EC 2.3.1.16
   Hexanoyl-CoA + Acetyl-CoA <=> 3-Oxooctanoyl-CoA + CoA  (cytosol)
   Genes: coh:EAV92_15780

8. 3-Hydroxyacyl-Coa Dehydrogenase (C8:0), EC 1.1.1.211, 1.1.1.35
   NADH + H+ + 3-Oxooctanoyl-CoA <=> NAD + (S)-Hydroxyoctanoyl-CoA  (cytosol)
   Genes: coh:EAV92_15785

9. Enoyl-Coa Hydratase (C8:0), EC 4.2.1.17, 4.2.1.74
   (S)-Hydroxyoctanoyl-CoA <=> (2E)-Octenoyl-CoA + H2O  (cytosol)
   Genes: dex:HWD60_13890

10. 3-ketoacyl-CoA thiolase, EC 2.3.1.16
   3-Oxotetradecanoyl-CoA + CoA <=> Lauroyl-CoA + Acetyl-CoA  (cytosol)
   Genes: coh:EAV92_15780

11. 3-ketoacyl-CoA thiolase, EC 2.3.1.16
   3-Oxodecanoyl-CoA + CoA <=> Octanoyl-CoA + Acetyl-CoA  (cytosol)
   Genes: coh:EAV92_15780

12. 3-Hydroxyacyl-Coa Dehydrogenase (C16:0), EC 1.1.1.211, 1.1.1.35
   NADH + H+ + 3-Oxopalmitoyl-CoA <=> NAD + (S)-3-Hydroxyhexadecanoyl-CoA  (cytosol)
   Genes: coh:EAV92_15785

13. Enoyl-Coa Hydratase (C16:0), EC 4.2.1.17, 4.2.1.74
   (S)-3-Hydroxyhexadecanoyl-CoA <=> (2E)-Hexadecenoyl-CoA + H2O  (cytosol)
   Genes: dex:HWD60_13890

14. 3-Hydroxyacyl-Coa Dehydrogenase (C10:0), EC 1.1.1.211, 1.1.1.35
   NADH + H+ + 3-Oxodecanoyl-CoA <=> NAD + (S)-Hydroxydecanoyl-CoA  (cytosol)
   Genes: coh:EAV92_15785

15. Enoyl-Coa Hydratase (C10:0), EC 4.2.1.17, 4.2.1.74
   (S)-Hydroxydecanoyl-CoA <=> (2E)-Decenoyl-CoA + H2O  (cytosol)
   Genes: dex:HWD60_13890

16. 3-Hydroxyacyl-Coa Dehydrogenase (C12:0), EC 1.1.1.211, 1.1.1.35
   NADH + H+ + 3-Oxododecanoyl-CoA <=> NAD + (S)-3-Hydroxydodecanoyl-CoA  (cytosol)
   Genes: coh:EAV92_15785

17. Enoyl-Coa Hydratase (C12:0), EC 4.2.1.17, 4.2.1.74
   (S)-3-Hydroxydodecanoyl-CoA <=> (2E)-Dodecenoyl-CoA + H2O  (cytosol)
   Genes: dex:HWD60_13890

18. 3-Hydroxyacyl-Coa Dehydrogenase (C14:0), EC 1.1.1.211, 1.1.1.35
   NADH + H+ + 3-Oxotetradecanoyl-CoA <=> NAD + (S)-3-Hydroxytetradecanoyl-CoA  (cytosol)
   Genes: coh:EAV92_15785

19. Enoyl-Coa Hydratase (C14:0), EC 4.2.1.17, 4.2.1.74
   (S)-3-Hydroxytetradecanoyl-CoA <=> (2E)-Tetradecenoyl-CoA + H2O  (cytosol)
   Genes: dex:HWD60_13890

20. Palmitoyl-Coa Deacylase, EC 3.1.2.2, 3.1.2.22
   H2O + Palmitoyl-CoA => CoA + H+ + Palmitate  (cytosol)
   Genes: pagh:NIES204_23680 or oac:Oscil6304_2325

Subsystem: Fatty acid elongation